UDP-N-acetyl-alpha-D-glucosamine biosynthesis in Terrabacter aerolatus

Class: Nucleotide-sugar biosynthesis. Proteins placed by automatic annotation (unreviewed entries).

Sub-pathway: UDP-N-acetyl-alpha-D-glucosamine from N-acetyl-alpha-D-glucosamine 1-phosphate
Step 1 of 1: UDP-N-acetylglucosamine diphosphorylase (EC 2.7.7.23); glucosamine-1-phosphate N-acetyltransferase (EC 2.3.1.157). Genes: glmU (TAE01_29120, A0A512D3S4)
  N-acetyl-alpha-D-glucosamine 1-phosphate + UTP + H(+) = UDP-N-acetyl-alpha-D-glucosamine + diphosphate [RHEA:13509]
  alpha-D-glucosamine 1-phosphate + acetyl-CoA = N-acetyl-alpha-D-glucosamine 1-phosphate + CoA + H(+) [RHEA:13725]
